A KEGG organism pathway
Organism: Rhodococcoides fascians D188 (Prokaryotes > Bacteria > Actinomycetota > Rhodococcoides)
Genes are placed on KEGG's reference pathway by orthology. The organism may not use every step.

[Genes]
htpG (A3L23_00665): Chaperone protein HtpG [K04079]
A3L23_01336: 18 kDa heat shock protein [K13993]
A3L23_01909: 18 kDa heat shock protein [K13993]

This pathway is Protein processing in endoplasmic reticulum - Rhodococcoides fascians D188.
KEGG pathway rfa04141
Class: Genetic Information Processing > Folding, sorting and degradation

The endoplasmic reticulum (ER) is a subcellular organelle where proteins are folded with the help of lumenal chaperones. Newly synthesized peptides enter the ER via the sec61 pore and are glycosylated. Correctly folded proteins are packaged into transport vesicles that shuttle them to the Golgi complex. Misfolded proteins are retained within the ER lumen in complex with molecular chaperones. Proteins that are terminally misfolded bind to BiP and are directed toward degradation through the proteasome in a process called ER-associated degradation (ERAD). Accumulation of misfolded proteins in the ER causes ER stress and activates a signaling pathway called the unfolded protein response (UPR). In certain severe situations, however, the protective mechanisms activated by the UPR are not sufficient to restore normal ER function and cells die by apoptosis.
